# mRNA surveillance pathway - Penaeus japonicus (kuruma prawn)
KEGG pathway pja03015
Organism: Penaeus japonicus (kuruma prawn) (Eukaryotes > Animals > other Arthropods > Crustaceans)
Derived from the reference map by orthology, which does not show that the pathway is active here.
Class: Genetic Information Processing > Translation

Interactions and regulation (reference wiring, genes placed by orthology)
- Key: -> activation, -| inhibition, => induced expression, =| repressed expression, --- binding, -+- dissociation, ..> indirect effect, -/- lost interaction, ... state change.
- Cbp80 --- Cbp20; Upf1
- Cpsf5 --- Cpsf6
- cbc --- 122243099 [PCF11]
- the complex of 122253441 [FIP1L1] + Cpsf73 + Cpsf100 + Cpsf160 --- the complex of Wdr33 + Wdr82 + Ssu72
- 122258566 [SYMPK] --- the complex of CstF50 + su(f)
- eRF1 --- the complex of Upf1 + 122244061 [UPF2]
- the complex of Upf1 + 122244061 [UPF2] --- eRF3
- 122250177 [SMG1] --- mts group (mts, tws, wdb, 122245403 [PPP2C], Pp2A-29B, 122252533 [PPP2R3], 122258043 [PPP2R5]); 122262581 [SMG7]
- 122250177 [SMG1] -> Upf1 (phosphorylation, binding/association)
- 122262581 [SMG7] --- Smg5; Upf1
- Smg5 --- Upf1
- mts group --- Smg5; 122266916 [SMG6]
- 122266916 [SMG6] --- Upf1
- HBS1 --- pelo

Genes
- Rnmt (122264595): mRNA (guanine-N7-)-methyltransferase [K00565; EC 2.1.1.56]
- eRF1 (122256127): eukaryotic peptide chain release factor subunit 1 isoform X1 [K03265]
- eRF3 (122246646): peptide chain release factor subunit 3 [K03267]
- Pp2A-29B (122260817): serine/threonine-protein phosphatase 2A 65 kDa regulatory subunit A alpha isoform-like isoform X1 [K03456]
- tws (122257346): serine/threonine-protein phosphatase 2A 55 kDa regulatory subunit B alpha isoform isoform X1 [K04354]
- mts (122244200): serine/threonine-protein phosphatase 2A catalytic subunit beta isoform [K04382; EC 3.1.3.16]
- 122245403: serine/threonine-protein phosphatase 2A catalytic subunit beta isoform-like [K04382; EC 3.1.3.16]
- 122258566: insulin receptor substrate 2-like [K06100]
- pelo (122257112): protein pelota [K06965]
- 122250177: serine/threonine-protein kinase SMG1-like [K08873; EC 2.7.11.1]
- 122266916: protein SMG6 [K11124; EC 3.1.-.-]
- Smg5 (122267441): protein SMG5 [K11125]
- 122252533: serine/threonine-protein phosphatase 2A regulatory subunit B'' subunit gamma-like isoform X1 [K11583]
- wdb (122257528): serine/threonine-protein phosphatase 2A 56 kDa regulatory subunit epsilon isoform-like [K11584]
- 122258043: serine/threonine-protein phosphatase 2A 56 kDa regulatory subunit gamma isoform-like isoform X1 [K11584]
- Hel25E (122259369): ATP-dependent RNA helicase UAP56/SUB2 [K12812; EC 5.6.2.7]
- tsu (122252438): RNA-binding protein 8A [K12876]
- mago (122267692): protein mago nashi [K12877]
- Ref1 (122266150): THO complex subunit 4 [K12881]
- Cbp80 (122244594): nuclear cap-binding protein subunit 1 [K12882]
- Cbp20 (122254436): nuclear cap-binding protein subunit 2 [K12883]
- 122267064: ATP-dependent RNA helicase [K13025; EC 5.6.2.7]
- 122254114: RNA-binding protein FUS [K13098]
- 122264858: pinin [K13114]
- Srrm1 (122268115): serine/arginine repetitive matrix protein 1 [K13171]
- mRNA-cap (122251329): mRNA-capping enzyme [K13917; EC 2.7.7.50, 3.6.1.74]
- Nxt1 (122261195): NTF2-related export protein 1/2 [K14285]
- Pym (122249437): partner of Y14 and mago [K14294]
- 122258297: protein CASC3 [K14323]
- Bin1 (122262131): histone deacetylase complex subunit SAP18-like [K14324]
- RnpS1 (122245850): RNA-binding protein with serine-rich domain 1 [K14325]
- Upf1 (122259224): regulator of nonsense transcripts 1 [K14326; EC 5.6.2.5, 5.6.2.3]
- 122244061: regulator of nonsense transcripts 2-like [K14327]
- hrg (122247334): poly(A) polymerase [K14376; EC 2.7.7.19]
- 122253639: polyadenylate-binding protein 2 [K14396]
- Cpsf5 (122249953): cleavage and polyadenylation specificity factor subunit 5 [K14397]
- Cpsf6 (122248250): cleavage and polyadenylation specificity factor subunit 6/7 [K14398]
- cbc (122251289): polyribonucleotide 5'-hydroxyl-kinase [K14399; EC 2.7.1.78]
- 122243099: pre-mRNA cleavage complex 2 protein Pcf11 [K14400]
- Cpsf160 (122248944): cleavage and polyadenylation specificity factor subunit 1 [K14401]
- Cpsf100 (122268047): cleavage and polyadenylation specificity factor subunit 2 [K14402]
- Cpsf73 (122257621): cleavage and polyadenylation specificity factor subunit 3 [K14403; EC 3.1.27.-]
- 122253441: pre-mRNA 3'-end-processing factor FIP1 [K14405]
- CstF50 (122257955): cleavage stimulation factor subunit 1 [K14406]
- su(f) (122265637): cleavage stimulation factor subunit 3 [K14408]
- 122262581: protein SMG7 [K14409]
- 122255300: RNA-binding protein Musashi homolog Rbp6-like [K14411]
- HBS1 (122247695): elongation factor 1 alpha-like protein [K14416]
- Wdr82 (122253785): LOW QUALITY PROTEIN: WD repeat-containing protein 82-like [K14962]
- Wdr33 (122260874): polyadenylation factor subunit 2 [K15542]
- Ssu72 (122264453): RNA polymerase II subunit A C-terminal domain phosphatase SSU72 [K15544; EC 3.1.3.16]
- Dbp80 (122256392): ATP-dependent RNA helicase DDX19/DBP5 [K18655; EC 5.6.2.7]
- LOC122264896 (122264896): nucleoporin GLE1 [K18723]
- LOC122243737 (122243737): TAR DNA-binding protein 43 [K23600]
